Peptidoglycan biosynthesis in Pseudonocardia kunmingensis

Class: Cell wall biogenesis. Proteins placed by automatic annotation (unreviewed entries).

Member: D-alanine--D-alanine ligase (EC 6.3.2.4). Genes: ddl (FB558_1394, A0A543DZ69)
  2 D-alanine + ATP = D-alanyl-D-alanine + ADP + phosphate + H(+) [RHEA:11224]
Member: UDP-N-acetylmuramate dehydrogenase (EC 1.3.1.98). Genes: murB (FB558_6476, A0A543DA75)
  UDP-N-acetyl-alpha-D-muramate + NADP(+) = UDP-N-acetyl-3-O-(1-carboxyvinyl)-alpha-D-glucosamine + NADPH + H(+) [RHEA:12248]
Member: glutamate racemase (EC 5.1.1.3). Genes: murI (FB558_7905, A0A543CY70)
  L-glutamate = D-glutamate [RHEA:12813]
Member: UDP-N-acetylmuramoyl-L-alanine--D-glutamate ligase (EC 6.3.2.9). Genes: murD (FB558_0840, A0A543DXM6)
  UDP-N-acetyl-alpha-D-muramoyl-L-alanine + D-glutamate + ATP = UDP-N-acetyl-alpha-D-muramoyl-L-alanyl-D-glutamate + ADP + phosphate + H(+) [RHEA:16429]
Member: UDP-N-acetylglucosamine 1-carboxyvinyltransferase (EC 2.5.1.7). Genes: murA (FB558_1760, A0A543E064)
  phosphoenolpyruvate + UDP-N-acetyl-alpha-D-glucosamine = UDP-N-acetyl-3-O-(1-carboxyvinyl)-alpha-D-glucosamine + phosphate [RHEA:18681]
Member: UDP-N-acetylmuramate--L-alanine ligase (EC 6.3.2.8). Genes: murC (FB558_0837, A0A543DXU5)
  UDP-N-acetyl-alpha-D-muramate + L-alanine + ATP = UDP-N-acetyl-alpha-D-muramoyl-L-alanine + ADP + phosphate + H(+) [RHEA:23372]
Member: UDP-N-acetylmuramoyl-L-alanyl-D-glutamate--2,6-diaminopimelate ligase (EC 6.3.2.13). Genes: murE (FB558_0843, A0A543DXN1)
  UDP-N-acetyl-alpha-D-muramoyl-L-alanyl-D-glutamate + meso-2,6-diaminopimelate + ATP = UDP-N-acetyl-alpha-D-muramoyl-L-alanyl-gamma-D-glutamyl-meso-2,6-diaminopimelate + ADP + phosphate + H(+) [RHEA:23676]
Member: UDP-N-acetylmuramoyl-tripeptide--D-alanyl-D-alanine ligase (EC 6.3.2.10). Genes: murF (FB558_6274, A0A543D9P9), murF (FB558_0842, A0A543DXM5)
  D-alanyl-D-alanine + UDP-N-acetyl-alpha-D-muramoyl-L-alanyl-gamma-D-glutamyl-meso-2,6-diaminopimelate + ATP = UDP-N-acetyl-alpha-D-muramoyl-L-alanyl-gamma-D-glutamyl-meso-2,6-diaminopimeloyl-D-alanyl-D-alanine + ADP + phosphate + H(+) [RHEA:28374]
Member: phospho-N-acetylmuramoyl-pentapeptide-transferase (EC 2.7.8.13). Genes: mraY (FB558_0841, A0A543DXM4)
  UDP-N-acetyl-alpha-D-muramoyl-L-alanyl-gamma-D-glutamyl-meso-2,6-diaminopimeloyl-D-alanyl-D-alanine + di-trans,octa-cis-undecaprenyl phosphate = di-trans,octa-cis-undecaprenyl diphospho-N-acetyl-alpha-D-muramoyl-L-alanyl-D-glutamyl-meso-2,6-diaminopimeloyl-D-alanyl-D-alanine + UMP [RHEA:28386]
Member: undecaprenyldiphospho-muramoylpentapeptide beta-N-acetylglucosaminyltransferase (EC 2.4.1.227). Genes: murG (FB558_0838, A0A543DXL5)
  di-trans,octa-cis-undecaprenyl diphospho-N-acetyl-alpha-D-muramoyl-L-alanyl-D-glutamyl-meso-2,6-diaminopimeloyl-D-alanyl-D-alanine + UDP-N-acetyl-alpha-D-glucosamine = di-trans,octa-cis-undecaprenyl diphospho-[N-acetyl-alpha-D-glucosaminyl-(1->4)]-N-acetyl-alpha-D-muramoyl-L-alanyl-D-glutamyl-meso-2,6-diaminopimeloyl-D-alanyl-D-alanine + UDP + H(+) [RHEA:31227]
Other members. Genes: FB558_7708 (A0A543D151), FB558_6938 (A0A543D3K5), FB558_6144 (A0A543D9C7), FB558_6475 (A0A543DA84), FB558_6550 (A0A543DAE9), FB558_5664 (A0A543DKQ0), FB558_3349 (A0A543DNB3)
